Fatty acid synthesis in Nafulsella turpanensis ZLM 10
Subsystem of EMBL GEMs Nafulsella turpanensis ZLM 10, a genome-scale metabolic model of Nafulsella turpanensis ZLM 10. It holds 4 reactions and 2 genes.
The model file names no subsystems; reactions are grouped by the subsystem or pathway that their identifiers have in BiGG, VMH, KEGG or MetaCyc, so a group may be only a fragment of its pathway.

1. Fatty acid biosynthesis (n-C20:0)
   3 H+ + Malonyl-[acyl-carrier protein] + 2 NADPH + Octadecanoyl-ACP (n-C18:0ACP) => Acyl carrier protein + CO2 + H2O + 2 NADP+ + Eicosanoyl-ACP (n-C20:0)  (cytosol)

2. B-ketoacyl synthetase (octadecanoate), EC 2.3.1.41
   Acetyl-CoA + 23 H+ + 8 Malonyl-CoA + 16 NADPH => 8 CO2 + 9 CoA + 7 H2O + 16 NADP+ + Octadecanoate (n-C18:0)  (cytosol)
   Genes: WP_017732969.1 and WP_017733921.1

3. B-ketoacyl synthetase (n-C18:1)
   Acetyl-CoA + 22 H+ + 8 Malonyl-CoA + 15 NADPH => 8 CO2 + 9 CoA + 7 H2O + 15 NADP+ + Octadecenoate (n-C18:1)  (cytosol)
   Genes: WP_017732969.1 and WP_017733921.1

4. B-ketoacyl synthetase (n-C16:1)
   Acetyl-CoA + 19 H+ + 7 Malonyl-CoA + 13 NADPH => 7 CO2 + 8 CoA + 6 H2O + Hexadecenoate (n-C16:1) + 13 NADP+  (cytosol)
   Genes: WP_017732969.1 and WP_017733921.1